Lipid metabolism > sphingolipid biosynthesis
Tarenaya hassleriana, MapMan bin assignment (PLAZA 5.0)

Identifier: 5.4
Parent bin: Lipid metabolism
Child terms with annotated genes: Lipid metabolism > sphingolipid biosynthesis > serine C-palmitoyltransferase complex (5); Lipid metabolism > sphingolipid biosynthesis > delta-8 sphingolipid desaturase (SLD) (3); Lipid metabolism > sphingolipid biosynthesis > sphingolipid fatty acid 2-hydroxylase (FAH) (3); Lipid metabolism > sphingolipid biosynthesis > ceramide glucosyltransferase (GCS) (2); Lipid metabolism > sphingolipid biosynthesis > ceramide kinase (1); Lipid metabolism > sphingolipid biosynthesis > glycosylinositol phosphorylceramide (GIPC) biosynthesis (6); Lipid metabolism > sphingolipid biosynthesis > serine C-palmitoyltransferase regulator (ORM) (5); Lipid metabolism > sphingolipid biosynthesis > ketosphinganine reductase (TSC10) (2); Lipid metabolism > sphingolipid biosynthesis > sphingobase hydroxylase (SBH) (6); Lipid metabolism > sphingolipid biosynthesis > delta-4 sphingolipid desaturase (DSD) (2); Lipid metabolism > sphingolipid biosynthesis > ceramide synthase (LOH) (3); Lipid metabolism > sphingolipid biosynthesis > sphingosine transfer protein (3); Lipid metabolism > sphingolipid biosynthesis > sphingoid long-chain base kinase (2); Lipid metabolism > sphingolipid biosynthesis > sphingoid long-chain base phosphate phosphatase (1)

Lipid metabolism > sphingolipid biosynthesis > serine C-palmitoyltransferase complex (5):
- THA.LOC104798919
- THA.LOC104800827
- THA.LOC104804240
- THA.LOC104807468
- THA.LOC104815841

Lipid metabolism > sphingolipid biosynthesis > delta-8 sphingolipid desaturase (SLD) (3):
THA.LOC104803726, THA.LOC104817325, THA.LOC104827608

Lipid metabolism > sphingolipid biosynthesis > sphingolipid fatty acid 2-hydroxylase (FAH) (3):
- THA.LOC104798589
- THA.LOC104812935
- THA.LOC104814345

Lipid metabolism > sphingolipid biosynthesis > ceramide glucosyltransferase (GCS) (2):
- THA.LOC104814571
- THA.LOC104804008

Lipid metabolism > sphingolipid biosynthesis > ceramide kinase (1):
THA.LOC104808276

Lipid metabolism > sphingolipid biosynthesis > glycosylinositol phosphorylceramide (GIPC) biosynthesis (6):
- THA.LOC104805655
- THA.LOC104810061
- THA.LOC104816449
- THA.LOC104823396
- THA.LOC104824308
- THA.LOC104827281

Lipid metabolism > sphingolipid biosynthesis > serine C-palmitoyltransferase regulator (ORM) (5):
THA.LOC104801362 THA.LOC104809312 THA.LOC104817058 THA.LOC104817445 THA.LOC104823622

Lipid metabolism > sphingolipid biosynthesis > ketosphinganine reductase (TSC10) (2):
THA.LOC104822305 THA.LOC104818806

Lipid metabolism > sphingolipid biosynthesis > sphingobase hydroxylase (SBH) (6):
- THA.LOC104805155
- THA.LOC104806773
- THA.LOC104809744
- THA.LOC104816141
- THA.LOC104822119
- THA.LOC104822918

Lipid metabolism > sphingolipid biosynthesis > delta-4 sphingolipid desaturase (DSD) (2):
- THA.LOC104806290
- THA.LOC104812890

Lipid metabolism > sphingolipid biosynthesis > ceramide synthase (LOH) (3):
THA.LOC104803454, THA.LOC104805228, THA.LOC104821980

Lipid metabolism > sphingolipid biosynthesis > sphingosine transfer protein (3):
THA.LOC104812684, THA.LOC104814320, THA.LOC104821943

Lipid metabolism > sphingolipid biosynthesis > sphingoid long-chain base kinase (2):
THA.LOC104800589, THA.LOC104818390

Lipid metabolism > sphingolipid biosynthesis > sphingoid long-chain base phosphate phosphatase (1):
THA.LOC104802772
